# Riboflavin metabolism - Pedobacter ginsengisoli
KEGG pathway pgs00740
Organism: Pedobacter ginsengisoli (Prokaryotes > Bacteria > Bacteroidota > Pedobacter)
The steps and any description are KEGG's general ones. This genome's genes are matched to them by orthology.
Only part of this genome's gene assignments is listed here.
Class: Metabolism > Metabolism of cofactors and vitamins

Riboflavin biosynthesis, plants and bacteria, GTP => riboflavin/FMN/FAD (module M00125, partly present)
1) GTP => 2,5-Diamino-6-(5-phospho-D-ribosylamino)pyrimidin-4(3H)-one. GTP + 4 H2O <=> Formate + 2,5-Diamino-6-(5-phospho-D-ribosylamino)pyrimidin-4(3H)-one + 2 Orthophosphate (R00425, EC 3.5.4.25). Catalysed by 3,4-dihydroxy 2-butanone 4-phosphate synthase / GTP cyclohydrolase II: CPT03_14940.
2) 2,5-Diamino-6-(5-phospho-D-ribosylamino)pyrimidin-4(3H)-one => 5-Amino-6-(5'-phosphoribosylamino)uracil. 2,5-Diamino-6-(5-phospho-D-ribosylamino)pyrimidin-4(3H)-one + H2O <=> 5-Amino-6-(5'-phosphoribosylamino)uracil + Ammonia (R03459, EC 3.5.4.26). Catalysed by diaminohydroxyphosphoribosylaminopyrimidine deaminase / 5-amino-6-(5-phosphoribosylamino)uracil reductase: ribD (CPT03_07800).
3) 5-Amino-6-(5'-phosphoribosylamino)uracil => 5-Amino-6-(5'-phospho-D-ribitylamino)uracil. 5-Amino-6-(5'-phospho-D-ribitylamino)uracil + NADP+ <=> 5-Amino-6-(5'-phosphoribosylamino)uracil + NADPH + H+ (R03458, EC 1.1.1.193). Catalysed by diaminohydroxyphosphoribosylaminopyrimidine deaminase / 5-amino-6-(5-phosphoribosylamino)uracil reductase: ribD.
4) 5-Amino-6-(5'-phospho-D-ribitylamino)uracil => 5-Amino-6-(1-D-ribitylamino)uracil. Reaction R07280.
5) New starting compound: D-Ribulose 5-phosphate => L-3,4-Dihydroxybutan-2-one 4-phosphate. D-Ribulose 5-phosphate <=> L-3,4-Dihydroxybutan-2-one 4-phosphate + Formate (R07281, EC 4.1.99.12). Catalysed by 3,4-dihydroxy 2-butanone 4-phosphate synthase / GTP cyclohydrolase II: CPT03_14940.
6) 5-Amino-6-(1-D-ribitylamino)uracil + L-3,4-Dihydroxybutan-2-one 4-phosphate => 6,7-Dimethyl-8-(D-ribityl)lumazine. 5-Amino-6-(1-D-ribitylamino)uracil + L-3,4-Dihydroxybutan-2-one 4-phosphate <=> 6,7-Dimethyl-8-(D-ribityl)lumazine + 2 H2O + Orthophosphate (R04457, EC 2.5.1.78). Catalysed by 6,7-dimethyl-8-ribityllumazine synthase: CPT03_21020.
7) 6,7-Dimethyl-8-(D-ribityl)lumazine => Riboflavin. 2 6,7-Dimethyl-8-(D-ribityl)lumazine <=> Riboflavin + 5-Amino-6-(1-D-ribitylamino)uracil (R00066, EC 2.5.1.9). Catalysed by riboflavin synthase: CPT03_12770.
8) Riboflavin => FMN. ATP + Riboflavin <=> ADP + FMN (R00549, EC 2.7.1.26). Catalysed by riboflavin kinase / FMN adenylyltransferase: CPT03_14875.
9) FMN => FAD. ATP + FMN <=> Diphosphate + FAD (R00161, EC 2.7.7.2). Catalysed by riboflavin kinase / FMN adenylyltransferase: CPT03_14875.

Further reactions
- Dimethylallyl phosphate + Reduced FMN => Prenylated FMNH2. Dimethylallyl phosphate + Reduced FMN <=> Prenylated FMNH2 + Orthophosphate (R11225, EC 2.5.1.129). Catalysed by flavin prenyltransferase: CPT03_02945.
- Dimethylallyl diphosphate => Dimethylallyl phosphate. Dimethylallyl diphosphate + H2O <=> Dimethylallyl phosphate + Orthophosphate (R12896, EC 3.6.1.-). Catalysed by ADP-ribose diphosphatase: CPT03_15065, CPT03_19880.
